# Amino acid metabolism > degradation > aromatic amino acid > tyrosine > homogentisate dioxygenase

Organism: Capsicum annuum
Source: MapMan bin assignment (PLAZA 5.0)

Genes assigned to this bin (1):
- CAN.G739.4

Identifier: 4.2.8.4.2
Parent bin: Amino acid metabolism > degradation > aromatic amino acid > tyrosine
